Carbohydrate metabolism > starch metabolism > degradation > hydrolysis and phosphorolysis > amylase activities > beta amylase
Panicum hallii, MapMan bin assignment (PLAZA 5.0)

Identifier: 3.2.3.3.1.2
Parent bin: Carbohydrate metabolism > starch metabolism > degradation > hydrolysis and phosphorolysis > amylase activities

Genes assigned to this bin (6):
Pahal.9G610100 Pahal.9G202800 Pahal.2G399700 Pahal.2G399600 Pahal.9G380300 Pahal.2G133100
